Glutathione biosynthesis in Vreelandella arcis

Class: Sulfur metabolism. Proteins placed by automatic annotation (unreviewed entries).

Sub-pathway: glutathione from L-cysteine and L-glutamate
Step 1 of 2: glutamate--cysteine ligase (EC 6.3.2.2). Genes: gshA (SAMN04487951_106199, A0A1H0CU77)
  L-cysteine + L-glutamate + ATP = gamma-L-glutamyl-L-cysteine + ADP + phosphate + H(+) [RHEA:13285]
Step 2 of 2: glutathione synthase (EC 6.3.2.3). Genes: gshB (SAMN04487951_1214, A0A1H0IMB4)
  gamma-L-glutamyl-L-cysteine + glycine + ATP = glutathione + ADP + phosphate + H(+) [RHEA:13557]
